Nitrate reduction (assimilation) in Williamwhitmania taraxaci

Class: Nitrogen metabolism. Proteins placed by automatic annotation (unreviewed entries).

Member: nitrite reductase (cytochrome; ammonia-forming) (EC 1.7.2.2). Genes: nrfA (SAMN05216323_10023, A0A1G6GKH3)
  6 Fe(III)-[cytochrome c] + NH4(+) + 2 H2O = 6 Fe(II)-[cytochrome c] + nitrite + 8 H(+) [RHEA:13089]
